Methane metabolism - Sedimentisphaera cyanobacteriorum L21-RPul-D3
KEGG pathway pbu00680
Organism: Sedimentisphaera cyanobacteriorum L21-RPul-D3 (Prokaryotes > Bacteria > Planctomycetota > Sedimentisphaera)
Derived from the reference map by orthology, which does not show that the pathway is active here.
Class: Metabolism > Energy metabolism

Methane is metabolized principally by methanotrophs and methanogens in the global carbon cycle. Methanotrophs consume methane as the only source of carbon, while methanogens produce methane as a metabolic byproduct. Methylotrophs, which are microorganisms that can obtain energy for growth by oxidizing one-carbon compounds, such as methanol and methane, are situated between methanotrophs and methanogens. Methanogens can obtain energy for growth by converting a limited number of substrates to methane under anaerobic conditions. Three types of methanogenic pathways are known: CO2 to methane, methanol to methane, and acetate to methane. Methanogens use 2-mercaptoethanesulfonate (CoM; coenzyme M) as the terminal methyl carrier in methanogenesis and have four enzymes for CoM biosynthesis. Coenzyme B-Coenzyme M heterodisulfide reductase (Hdr), requiring for the final reaction steps of methanogenic pathway, is divided into two types: cytoplasmic HdrABC in most methanogens and membrane-bound HdrED in Methanosarcina species. In methanotrophs and methyltrophs methane is oxidized to form formaldehyde, which is at the diverging point for further oxidation to CO2 for energy source and assimilation for biosynthesis. There are three pathways that convert formaldehyde to C2 or C3 compounds: serine pathway, ribulose monophosphate pathway, and xylulose monophosphate pathway. The first two pathways are found in prokaryotes and the third is found in yeast. As a special case of methylotrophs, various amines can be used as carbon sources in trimethylamine metabolism.

Formaldehyde assimilation, ribulose monophosphate pathway (module M00345, partly present):
(1) D-Ribulose 5-phosphate + Formaldehyde => D-arabino-Hex-3-ulose 6-phosphate. Reaction R05338. No gene is listed for this step.
(2) D-arabino-Hex-3-ulose 6-phosphate => D-Fructose 6-phosphate. Reaction R05339. No gene is listed for this step.
(3) D-Fructose 6-phosphate => D-Fructose 1,6-bisphosphate. ATP + D-Fructose 6-phosphate <=> ADP + D-Fructose 1,6-bisphosphate (R00756, EC 2.7.1.11). Catalysed by 6-phosphofructokinase 1: pfkA1 (L21SP3_00618); ATP-dependent phosphofructokinase / diphosphate-dependent phosphofructokinase: pfp_1 (L21SP3_00070), pfkA (L21SP3_00677), pfp_2 (L21SP3_01022).
(4) D-Fructose 1,6-bisphosphate <=> D-Glyceraldehyde 3-phosphate. D-Fructose 1,6-bisphosphate <=> Glycerone phosphate + D-Glyceraldehyde 3-phosphate (R01068, EC 4.1.2.13). Catalysed by fructose-bisphosphate aldolase, class II: fba (L21SP3_01597); fructose-bisphosphate aldolase, class I: fbaB (L21SP3_01115).

Further reactions:
Glycine => L-Serine. 5,10-Methylenetetrahydrofolate + Glycine + H2O <=> Tetrahydrofolate + L-Serine (R00945, EC 2.1.2.1). Catalysed by glycine hydroxymethyltransferase: glyA (L21SP3_00875).
2-Phospho-D-glycerate <=> Phosphoenolpyruvate. 2-Phospho-D-glycerate <=> Phosphoenolpyruvate + H2O (R00658, EC 4.2.1.11). Catalysed by enolase 1/2/3: eno (L21SP3_00553).
Acetate <=> Acetyl phosphate. ATP + Acetate <=> ADP + Acetyl phosphate (R00315, EC 2.7.2.1). Catalysed by acetate kinase: ackA (L21SP3_00679).
Acetyl phosphate <=> Acetyl-CoA. Acetyl-CoA + Orthophosphate <=> CoA + Acetyl phosphate (R00230, EC 2.3.1.8). Catalysed by phosphate acetyltransferase: pta_1 (L21SP3_00678).
Acetate <=> Acetyl-CoA. ATP + Acetate + CoA <=> AMP + Diphosphate + Acetyl-CoA (R00235, EC 6.2.1.1). Catalysed by acetyl-CoA synthetase: acsA (L21SP3_00655).
3-Phospho-D-glycerate => 3-Phosphonooxypyruvate. 3-Phospho-D-glycerate + NAD+ <=> 3-Phosphonooxypyruvate + NADH + H+ (R01513, EC 1.1.1.95). Catalysed by D-3-phosphoglycerate dehydrogenase / 2-oxoglutarate reductase: serA (L21SP3_00530).
L-Serine => 5,10-Methylenetetrahydromethanopterin. L-Serine + 5,6,7,8-Tetrahydromethanopterin <=> 5,10-Methylenetetrahydromethanopterin + Glycine + H2O (R09099, EC 2.1.2.1). Catalysed by glycine hydroxymethyltransferase: glyA.
2-Phospho-D-glycerate <=> 3-Phospho-D-glycerate (R01518, EC 5.4.2.12). Catalysed by 2,3-bisphosphoglycerate-independent phosphoglycerate mutase: gpmI (L21SP3_00817); 2,3-bisphosphoglycerate-independent phosphoglycerate mutase: L21SP3_01876.
